Solute transport > carrier-mediated transport > MFS superfamily > SP family
Amborella trichopoda, MapMan bin assignment (PLAZA 5.0)

Identifier: 24.2.2.1
Parent bin: Solute transport > carrier-mediated transport > MFS superfamily
Child terms with annotated genes: Solute transport > carrier-mediated transport > MFS superfamily > SP family > hexose transporter (SGB/GlcT) (3); Solute transport > carrier-mediated transport > MFS superfamily > SP family > hexose transporter (VGT) (2); Solute transport > carrier-mediated transport > MFS superfamily > SP family > inositol transporter (INT) (4); Solute transport > carrier-mediated transport > MFS superfamily > SP family > monosaccharide transporter (AZT) (1); Solute transport > carrier-mediated transport > MFS superfamily > SP family > monosaccharide transporter (ERD6) (5); Solute transport > carrier-mediated transport > MFS superfamily > SP family > monosaccharide transporter (STP) (12); Solute transport > carrier-mediated transport > MFS superfamily > SP family > polyol/monosaccharide transporter (PLT) (9)

Solute transport > carrier-mediated transport > MFS superfamily > SP family > hexose transporter (SGB/GlcT) (3):
ATR0315G009 ATR0059G018 ATR1125G022

Solute transport > carrier-mediated transport > MFS superfamily > SP family > hexose transporter (VGT) (2):
- ATR0829G106
- ATR0559G061

Solute transport > carrier-mediated transport > MFS superfamily > SP family > inositol transporter (INT) (4):
ATR0681G030, ATR0736G023, ATR0743G234, ATR1098G033

Solute transport > carrier-mediated transport > MFS superfamily > SP family > monosaccharide transporter (AZT) (1):
- ATR0807G155

Solute transport > carrier-mediated transport > MFS superfamily > SP family > monosaccharide transporter (ERD6) (5):
- ATR0580G318
- ATR0332G022
- ATR0580G216
- ATR0580G413
- ATR0568G189

Solute transport > carrier-mediated transport > MFS superfamily > SP family > monosaccharide transporter (STP) (12):
- ATR0459G001
- ATR0618G121
- ATR0705G023
- ATR0629G011
- ATR0782G175
- ATR0057G067
- ATR0057G122
- ATR0177G025
- ATR0782G025
- ATR0693G198
- ATR0332G054
- ATR0693G014

Solute transport > carrier-mediated transport > MFS superfamily > SP family > polyol/monosaccharide transporter (PLT) (9):
- ATR0733G188
- ATR0733G112
- ATR0733G202
- ATR0564G069
- ATR0680G378
- ATR0680G276
- ATR0564G345
- ATR0315G119
- ATR0810G014
